2-deoxy-D-ribose 1-phosphate degradation in Paenibacillus spiritus

Class: Carbohydrate degradation. Proteins placed by automatic annotation (unreviewed entries).

Sub-pathway: D-glyceraldehyde 3-phosphate and acetaldehyde from 2-deoxy-alpha-D-ribose 1-phosphate
Step 2 of 2: deoxyribose-phosphate aldolase (EC 4.1.2.4). Genes: deoC (F4V43_16180, A0A5J5FY11)
  2-deoxy-D-ribose 5-phosphate = D-glyceraldehyde 3-phosphate + acetaldehyde [RHEA:12821]
